Methane metabolism - Clostridium sp. AWRP
KEGG pathway clos00680
Organism: Clostridium sp. AWRP (Prokaryotes > Bacteria > Clostridia > Clostridium)
Derived from the reference map by orthology, which does not show that the pathway is active here.
Class: Metabolism > Energy metabolism

[Formaldehyde assimilation, ribulose monophosphate pathway (module M00345, partly present)]
Step 1: D-Ribulose 5-phosphate + Formaldehyde => D-arabino-Hex-3-ulose 6-phosphate. Reaction R05338. No gene is listed for this step.
Step 2: D-arabino-Hex-3-ulose 6-phosphate => D-Fructose 6-phosphate. Reaction R05339. No gene is listed for this step.
Step 3: D-Fructose 6-phosphate => D-Fructose 1,6-bisphosphate. ATP + D-Fructose 6-phosphate <=> ADP + D-Fructose 1,6-bisphosphate (R00756, EC 2.7.1.11). Catalysed by 6-phosphofructokinase 1: pfkA (DMR38_01510), pfkA (DMR38_03265), pfkA (DMR38_13350).
Step 4: D-Fructose 1,6-bisphosphate <=> D-Glyceraldehyde 3-phosphate. D-Fructose 1,6-bisphosphate <=> Glycerone phosphate + D-Glyceraldehyde 3-phosphate (R01068, EC 4.1.2.13). Catalysed by fructose-bisphosphate aldolase, class II: DMR38_00220, fba (DMR38_01295).

[Further reactions]
Glycine => L-Serine. 5,10-Methylenetetrahydrofolate + Glycine + H2O <=> Tetrahydrofolate + L-Serine (R00945, EC 2.1.2.1). Catalysed by glycine hydroxymethyltransferase: DMR38_05785.
Hydroxypyruvate => D-Glycerate. D-Glycerate + NAD+ <=> Hydroxypyruvate + NADH + H+ (R01388, EC 1.1.1.29). Catalysed by glycerate dehydrogenase: DMR38_09845, DMR38_16710.
2-Phospho-D-glycerate <=> Phosphoenolpyruvate. 2-Phospho-D-glycerate <=> Phosphoenolpyruvate + H2O (R00658, EC 4.2.1.11). Catalysed by enolase 1/2/3: DMR38_19500.
CO2 => Formylmethanofuran. Formylmethanofuran + 2 Oxidized ferredoxin + H2O <=> Methanofuran + 2 Reduced ferredoxin + CO2 + 2 H+ (R03015, EC 1.2.7.12). Catalysed by formylmethanofuran dehydrogenase subunit E: DMR38_04230, DMR38_18960.
Acetate <=> Acetyl phosphate. ATP + Acetate <=> ADP + Acetyl phosphate (R00315, EC 2.7.2.1). Catalysed by acetate kinase: DMR38_06450.
Acetyl phosphate <=> Acetyl-CoA. Acetyl-CoA + Orthophosphate <=> CoA + Acetyl phosphate (R00230, EC 2.3.1.8). Catalysed by phosphate acetyltransferase: DMR38_06445.
Acetyl-CoA => 5-Methyl-5,6,7,8-tetrahydromethanopterin. Acetyl-CoA + 5,6,7,8-Tetrahydromethanopterin <=> CoA + 5-Methyl-5,6,7,8-tetrahydromethanopterin + CO (R09096). Catalysed by acetyl-CoA decarbonylase/synthase, CODH/ACS complex subunit delta: DMR38_18735; acetyl-CoA decarbonylase/synthase, CODH/ACS complex subunit gamma: DMR38_18730.
(2R)-O-Phospho-3-sulfolactate => (2R)-3-Sulfolactate. (2R)-O-Phospho-3-sulfolactate + H2O <=> (2R)-3-Sulfolactate + Orthophosphate (R05789, EC 3.1.3.71). Catalysed by 2-phosphosulfolactate phosphatase: DMR38_21025.
(2R)-3-Sulfolactate => 3-Sulfopyruvate. (2R)-3-Sulfolactate + NAD+ <=> 3-Sulfopyruvate + NADH + H+ (R07136, EC 1.1.1.337). Catalysed by L-2-hydroxycarboxylate dehydrogenase (NAD+): DMR38_02690.
Dimethylamine => 2-(Methylthio)ethanesulfonate. Dimethylamine + Coenzyme M <=> 2-(Methylthio)ethanesulfonate + Methylamine (R09999, EC 2.1.1.247, 2.1.1.249). Catalysed by dimethylamine corrinoid protein: DMR38_10800.
D-Fructose 1,6-bisphosphate => D-Fructose 6-phosphate. D-Fructose 1,6-bisphosphate + H2O <=> D-Fructose 6-phosphate + Orthophosphate (R00762, EC 3.1.3.11). Catalysed by fructose-1,6-bisphosphatase III: DMR38_14735.
3-Phospho-D-glycerate => 3-Phosphonooxypyruvate. 3-Phospho-D-glycerate + NAD+ <=> 3-Phosphonooxypyruvate + NADH + H+ (R01513, EC 1.1.1.95). Catalysed by D-3-phosphoglycerate dehydrogenase / 2-oxoglutarate reductase: DMR38_00405, DMR38_05825, DMR38_15495, DMR38_16430.
CO2 <=> CO. CO + H2O + 2 Oxidized ferredoxin <=> CO2 + 2 Reduced ferredoxin + 2 H+ (R07157, EC 1.2.7.4). Catalysed by anaerobic carbon-monoxide dehydrogenase iron sulfur subunit: DMR38_04280, DMR38_12180, DMR38_11675; anaerobic carbon-monoxide dehydrogenase catalytic subunit: cooS (DMR38_04285), cooS (DMR38_08960), cooS (DMR38_18780), cooS (DMR38_21405).
CO => Acetyl-CoA. Acetyl-CoA + Tetrahydrosarcinapterin <=> CoA + 5-Methyl-H4SPT + CO (R10219). Catalysed by acetyl-CoA decarbonylase/synthase, CODH/ACS complex subunit delta: DMR38_18735; acetyl-CoA decarbonylase/synthase, CODH/ACS complex subunit gamma: DMR38_18730.
L-Serine => 5,10-Methylenetetrahydromethanopterin. L-Serine + 5,6,7,8-Tetrahydromethanopterin <=> 5,10-Methylenetetrahydromethanopterin + Glycine + H2O (R09099, EC 2.1.2.1). Catalysed by glycine hydroxymethyltransferase: DMR38_05785.
2-Phospho-D-glycerate <=> 3-Phospho-D-glycerate (R01518, EC 5.4.2.12). Catalysed by 2,3-bisphosphoglycerate-independent phosphoglycerate mutase: DMR38_19505.
CO2 => Formate. CO2 + Hydrogen <=> Formate (R12754, EC 1.17.98.5). Catalysed by formate dehydrogenase (hydrogenase) / hydrogen-dependent carbon dioxide reductase: DMR38_03345, DMR38_16370; iron hydrogenase HydA2: DMR38_03385, DMR38_08580; FeS-containing electron transfer protein: DMR38_03380, DMR38_03390, DMR38_08575, DMR38_08585, DMR38_10265, DMR38_16365.
Formylmethanofuran => Formate. Formylmethanofuran + H2O <=> Formate + Methanofuran (R08060, EC 1.2.7.12). Catalysed by formylmethanofuran dehydrogenase subunit E: DMR38_04230, DMR38_18960.
